Lysine metabolism in Haemophilus paraphrohaemolyticus CCUG 3718
Subsystem of AGORA2 Haemophilus paraphrohaemolyticus CCUG 3718, a genome-scale metabolic model of Haemophilus paraphrohaemolyticus CCUG 3718, version 2.01. It holds 6 reactions and 5 genes.
Reactions are grouped by the subsystem they have in other AGORA2 strains.

reaction | equation | compartment | EC | gene rule | PMID
L2A6ODs: L-2-Amino-6-oxopimelate conversion to 2,3,4,5-Tetrahydrodipicolinate (spontaneous) | L-2-Amino-6-oxopimelate => Water + proton + 2,3,4,5-Tetrahydrodipicolinate | cytoplasm | - | - | -
THDPS: tetrahydrodipicolinate succinylase | Water + Succinyl-CoA + 2,3,4,5-Tetrahydrodipicolinate => Coenzyme A + N-Succinyl-2-L-amino-6-oxoheptanedioate | cytoplasm | 2.3.1.117 | B0184_RS04345 | -
SDPDS: succinyl-diaminopimelate desuccinylase | Water + N-Succinyl-LL-2,6-diaminoheptanedioate => LL-2,6-Diaminoheptanedioate + Succinate | cytoplasm | 3.5.1.18 | B0184_RS08655 | -
DAPE: diaminopimelate epimerase | LL-2,6-Diaminoheptanedioate <=> meso-2,6-Diaminoheptanedioate | cytoplasm | 5.1.1.7 | B0184_RS04165 | -
DAPDC: diaminopimelate decarboxylase | meso-2,6-Diaminoheptanedioate + proton => Carbon dioxide + L-lysine | cytoplasm | 4.1.1.20 | B0184_RS03855 | -
LYSAM: Lysine 2,3-aminomutase (EC 5.4.3.2) | L-lysine <=> (3S)-3,6-Diaminohexanoate | cytoplasm | 5.4.3.2 | B0184_RS07660 | -